L-threonine biosynthesis in Saccharolobus islandicus REY15A

Class: Amino-acid biosynthesis. Proteins placed by automatic annotation (unreviewed entries).

Sub-pathway: L-threonine from L-aspartate
Step 1 of 5: aspartate kinase (EC 2.7.2.4). Genes: SiRe_1204 (F0NEZ1)
  L-aspartate + ATP = 4-phospho-L-aspartate + ADP [RHEA:23776]
Step 4 of 5: homoserine kinase (EC 2.7.1.39). Genes: thrB (SiRe_0164, F0NBB2)
  L-homoserine + ATP = O-phospho-L-homoserine + ADP + H(+) [RHEA:13985]
Step 5 of 5: threonine synthase (EC 4.2.3.1). Genes: SiRe_1203 (F0NEZ0)
  O-phospho-L-homoserine + H2O = L-threonine + phosphate [RHEA:10840]

Not placed at a step:
Other members. Genes: SiRe_1356 (F0NHQ9)
